L-phenylalanine biosynthesis in Acidisphaera rubrifaciens HS-AP3

Class: Amino-acid biosynthesis. Proteins placed by automatic annotation (unreviewed entries).

Sub-pathway: phenylpyruvate from prephenate
Step 1 of 1: prephenate dehydratase (EC 4.2.1.51). Genes: Asru_0094_06 (A0A0D6P524)
  prephenate + H(+) = 3-phenylpyruvate + CO2 + H2O [RHEA:21648]
